EMBL GEMs Gluconacetobacter diazotrophicus PA1 5: Nucleotide Salvage Pathway
Organism: Gluconacetobacter diazotrophicus PA1 5
65 reactions and 50 genes.
The model file names no subsystems; reactions are grouped by the subsystem or pathway that their identifiers have in BiGG, VMH, KEGG or MetaCyc, so a group may be only a fragment of its pathway.

1. Adenosine deaminase (ADA), EC 3.5.4.4
   Adenosine + H+ + H2O -> Inosine + Ammonium  (cytosol)
   Genes: GDIA_RS06125

2. Inosine hydrolase (INSH), EC 3.2.2.8
   H2O + Inosine -> Hypoxanthine + D-Ribose  (cytosol)
   Genes: GDIA_RS03100 or WP_012554059.1

3. Hypoxanthine dehydrogenase (HXAND), EC 1.17.1.4
   H2O + Hypoxanthine + NAD+ -> H+ + NADH + Xanthine  (cytosol)
   Genes: GDIA_RS05355 or GDIA_RS05360 or GDIA_RS15470 or GDIA_RS15475 or (xdhB and xdhA)

4. Xanthine dehydrogenase (XAND), EC 1.17.1.4
   H2O + NAD+ + Xanthine -> H+ + NADH + Urate  (cytosol)
   Genes: GDIA_RS05355 or GDIA_RS05360 or GDIA_RS15470 or GDIA_RS15475 or (xdhB and xdhA)

5. Xanthine phosphoribosyltransferase (XPPT), EC 2.4.2.8
   5-Phospho-alpha-D-ribose 1-diphosphate + Xanthine -> Diphosphate + Xanthosine 5'-phosphate  (cytosol)
   Genes: gpt

6. Hypoxanthine phosphoribosyltransferase (Hypoxanthine) (HXPRT), EC 2.4.2.8
   Hypoxanthine + 5-Phospho-alpha-D-ribose 1-diphosphate -> IMP + Diphosphate  (cytosol)
   Genes: gpt

7. Adenylate kinase (ADK1), EC 2.7.4.3
   AMP + ATP <-> 2 ADP  (cytosol)
   Genes: GDIA_RS14980

8. Adentylate kinase (GTP) (ADK3), EC 2.7.4.4
   AMP + GTP <-> ADP + GDP  (cytosol)
   Genes: GDIA_RS14980

9. Adenylate cyclase (ADNCYC), EC 4.6.1.1
   ATP -> CAMP + Diphosphate  (cytosol)
   Genes: GDIA_RS17035

10. 3',5'-cyclic-nucleotide phosphodiesterase (PDE1), EC 3.1.4.53
   CAMP + H2O -> AMP + H+  (cytosol)
   Genes: GDIA_RS03950 or GDIA_RS13485

11. Adenosine kinase (ADNK1), EC 2.7.1.74
   Adenosine + ATP -> ADP + AMP + H+  (cytosol)
   Genes: GDIA_RS06510 or GDIA_RS14980

12. AMP nucleosidase (AMPN), EC 3.2.2.4
   AMP + H2O -> Adenine + Alpha-D-Ribose 5-phosphate  (cytosol)
   Genes: GDIA_RS07430

13. Adenine deaminase (ADD), EC 3.5.4.2
   Adenine + H+ + H2O -> Hypoxanthine + Ammonium  (cytosol)
   Genes: ade

14. Adenine phosphoribosyltransferase (ADPT), EC 2.4.2.8
   Adenine + 5-Phospho-alpha-D-ribose 1-diphosphate -> AMP + Diphosphate  (cytosol)
   Genes: GDIA_RS10330

15. ATP amine hydrolysis (spontaneous) (ATPHs), EC 3.5.4.18
   ATP + H+ + H2O -> ITP + Ammonium  (cytosol)
   Genes: none (spontaneous)

16. Adentylate kinase (ITP) (ADK4)
   AMP + ITP <-> ADP + IDP  (cytosol)
   Genes: GDIA_RS14980

17. Nucleoside triphosphate pyrophosphorylase (itp) (NTPP9), EC 3.6.1.8
   H2O + ITP -> H+ + IMP + Diphosphate  (cytosol)
   Genes: rdgB

18. Cytosine deaminase (CSND), EC 3.5.4.1
   Cytosine + H+ + H2O -> Ammonium + Uracil  (cytosol)
   Genes: GDIA_RS10140 or GDIA_RS12690

19. Pyrimidine-nucleoside phosphorylase (uracil) (PYNP2r), EC 2.4.2.3
   Phosphate + Uridine <-> Alpha-D-Ribose 1-phosphate + Uracil  (cytosol)
   Genes: GDIA_RS04485

20. Uracil phosphoribosyltransferase (UPPRT), EC 2.4.2.9
   5-Phospho-alpha-D-ribose 1-diphosphate + Uracil -> Diphosphate + UMP  (cytosol)
   Genes: upp

21. UMP kinase (UMPK), EC 2.7.4.4
   ATP + UMP <-> ADP + UDP  (cytosol)
   Genes: pyrH or cmk

22. Cytidine deaminase (CYTD), EC 3.5.4.5
   Cytidine + H+ + H2O -> Ammonium + Uridine  (cytosol)
   Genes: GDIA_RS16985

23. Cytidylate kinase (CMP) (CYTK1), EC 2.7.4.25
   ATP + CMP <-> ADP + CDP  (cytosol)
   Genes: cmk

24. Nucleoside-diphosphate kinase (ATP:CDP) (NDPK3), EC 2.7.4.6
   ATP + CDP <-> ADP + CTP  (cytosol)
   Genes: ndk

25. Nucleoside triphosphate pyrophosphorylase (ctp) (NTPP4), EC 3.6.1.8
   CTP + H2O -> CMP + H+ + Diphosphate  (cytosol)
   Genes: WP_012226006.1 or GDIA_RS16100 or mazG

26. Ribonucleoside-diphosphate reductase (CDP) (RNDR3), EC 1.17.4.1
   CDP + Reduced thioredoxin -> DCDP + H2O + Oxidized thioredoxin  (cytosol)
   Genes: trxA or GDIA_RS05535 or GDIA_RS11365

27. Cytidylate kinase (dCMP) (CYTK2), EC 2.7.4.25
   ATP + DCMP <-> ADP + DCDP  (cytosol)
   Genes: cmk

28. Nucleoside-diphosphate kinase (ATP:dCDP) (NDPK7), EC 2.7.4.6
   ATP + DCDP <-> ADP + DCTP  (cytosol)
   Genes: ndk

29. DCTP deaminase (DCTPD), EC 3.5.4.13
   DCTP + H+ + H2O -> DUTP + Ammonium  (cytosol)
   Genes: dcd

30. DUTP diphosphatase (DUTPDP), EC 3.6.1.23
   DUTP + H2O -> DUMP + H+ + Diphosphate  (cytosol)
   Genes: dut

31. Nucleoside-diphosphate kinase (ATP:dUDP) (NDPK6), EC 2.7.4.6
   ATP + DUDP <-> ADP + DUTP  (cytosol)
   Genes: ndk

32. Nucleoside triphosphate pyrophosphorylase (dctp) (NTPP3), EC 3.6.1.65
   DCTP + H2O -> DCMP + H+ + Diphosphate  (cytosol)
   Genes: WP_012226006.1 or GDIA_RS16100 or mazG

33. Deoxycytidine deaminase (DCYTD), EC 3.5.4.5
   Deoxycytidine + H+ + H2O -> Deoxyuridine + Ammonium  (cytosol)
   Genes: GDIA_RS16985

34. Deoxyuridine kinase (ATP:Deoxyuridine) (DURIK1), EC 2.7.1.21
   ATP + Deoxyuridine -> ADP + DUMP + H+  (cytosol)

35. Diguanylate cyclase (DGUNC)
   2 GTP -> 2 Diphosphate + Cyclic diguanosine monophosphate  (cytosol)
   Genes: ntrX or GDIA_RS02310 or GDIA_RS03950 or GDIA_RS11260 or WP_012554392.1 or GDIA_RS13015 or GDIA_RS13120 or GDIA_RS13125 or WP_012554509.1 or WP_081434708.1

36. GTP amine hydrolysis (spontaneous) (GTPHs)
   GTP + H+ + H2O -> Ammonium + XTP  (cytosol)
   Genes: none (spontaneous)

37. Nucleoside triphosphate pyrophosphorylase (xtp) (NTPP11), EC 3.6.1.66
   H2O + XTP -> H+ + Diphosphate + Xanthosine 5'-phosphate  (cytosol)
   Genes: rdgB

38. Guanylate cyclase (GUACYC), EC 4.6.1.2
   GTP -> 3',5'-Cyclic GMP + Diphosphate  (cytosol)

39. 3',5'-cyclic-nucleotide phosphodiesterase (PDE4), EC 3.1.4.35
   3',5'-Cyclic GMP + H2O -> GMP + H+  (cytosol)
   Genes: GDIA_RS13485

40. Guanylate kinase (GMP:ATP) (GK1), EC 2.7.4.8
   ATP + GMP <-> ADP + GDP  (cytosol)
   Genes: gmk

41. Guanine deaminase (GUAD), EC 3.5.4.3
   Guanine + H+ + H2O -> Ammonium + Xanthine  (cytosol)
   Genes: GDIA_RS10715 or guaD

42. Guanine phosphoribosyltransferase (GUAPRT), EC 2.4.2.8
   Guanine + 5-Phospho-alpha-D-ribose 1-diphosphate -> GMP + Diphosphate  (cytosol)
   Genes: GDIA_RS10330 or gpt

43. Linear diguanylate phosphodiesterase (LDGUNPD)
   H2O + 5-Phosphoguanylyl(3->5)guanosine -> 2 GMP + H+  (cytosol)

44. Nucleoside-diphosphate kinase (ATP:GDP) (NDPK1), EC 2.7.4.6
   ATP + GDP <-> ADP + GTP  (cytosol)
   Genes: ndk

45. Nucleoside-diphosphate kinase (ATP:UDP) (NDPK2), EC 2.7.4.6
   ATP + UDP <-> ADP + UTP  (cytosol)
   Genes: ndk

46. Nucleoside triphosphate pyrophosphorylase (utp) (NTPP8), EC 3.6.1.8
   H2O + UTP -> H+ + Diphosphate + UMP  (cytosol)
   Genes: mazG

47. Nicotinate-nucleotide adenylyltransferase (NNATr), EC 2.7.7.18
   ATP + H+ + Nicotinate D-ribonucleotide <-> Deamino-NAD+ + Diphosphate  (cytosol)

48. Nucleoside triphosphate pyrophosphorylase (gtp) (NTPP2), EC 3.6.1.8
   GTP + H2O -> GMP + H+ + Diphosphate  (cytosol)
   Genes: WP_012226006.1 or mazG

49. Nucleoside triphosphate pyrophosphorylase (atp) (NTPP6), EC 3.6.1.8
   ATP + H2O -> AMP + H+ + Diphosphate  (cytosol)
   Genes: mazG

50. Ribonucleoside-diphosphate reductase (ADP) (RNDR1), EC 1.17.4.1
   ADP + Reduced thioredoxin -> DADP + H2O + Oxidized thioredoxin  (cytosol)
   Genes: trxA or GDIA_RS05535 or GDIA_RS11365

51. Deoxyadenylate kinase (DADK), EC 2.7.4.3
   ATP + DAMP <-> ADP + DADP  (cytosol)
   Genes: GDIA_RS14980 or GDIA_RS15120

52. Nucleoside-diphosphate kinase (ATP:dADP) (NDPK8), EC 2.7.4.6
   ATP + DADP <-> ADP + DATP  (cytosol)
   Genes: ndk

53. Nucleoside triphosphate pyrophosphorylase (datp) (NTPP5), EC 3.6.1.19
   DATP + H2O -> DAMP + H+ + Diphosphate  (cytosol)
   Genes: mazG

54. Ribonucleoside-diphosphate reductase (GDP) (RNDR2), EC 1.17.4.1
   GDP + Reduced thioredoxin -> DGDP + H2O + Oxidized thioredoxin  (cytosol)
   Genes: trxA or GDIA_RS05535 or GDIA_RS11365

55. Deoxyguanylate kinase (dGMP:ATP) (DGK1), EC 2.7.4.8
   ATP + DGMP <-> ADP + DGDP  (cytosol)
   Genes: gmk

56. Nucleoside-diphosphate kinase (ATP:dGDP) (NDPK5), EC 2.7.4.6
   ATP + DGDP <-> ADP + DGTP  (cytosol)
   Genes: ndk

57. Nucleoside triphosphate pyrophosphorylase (dgtp) (NTPP1), EC 3.6.1.19
   DGTP + H2O -> DGMP + H+ + Diphosphate  (cytosol)
   Genes: WP_012226006.1 or mazG

58. Nucleoside triphosphate tripolyhydrolase (NTPTP1), EC 3.1.5.1
   DGTP + H2O -> Deoxyguanosine + Inorganic triphosphate  (cytosol)
   Genes: GDIA_RS02245

59. Ribonucleoside-diphosphate reductase (UDP) (RNDR4), EC 1.17.4.1
   Reduced thioredoxin + UDP -> DUDP + H2O + Oxidized thioredoxin  (cytosol)
   Genes: trxA or GDIA_RS05535 or GDIA_RS11365

60. Ribonucleoside-triphosphate reductase (ATP) (flavodoxin) (RNTR1c)
   ATP + Flavodoxin (reduced) - obsolete -> DATP + H2O + Flavodoxin (oxidized) - obsolete  (cytosol)

61. Thymidine kinase (ATP:thymidine) (TMDK1), EC 2.7.1.21
   ATP + Thymidine -> ADP + DTMP + H+  (cytosol)

62. DTMP kinase (DTMPK), EC 2.7.4.9
   ATP + DTMP <-> ADP + DTDP  (cytosol)
   Genes: tmk

63. Nucleoside-diphosphate kinase (ATP:dTDP) (NDPK4), EC 2.7.4.6
   ATP + DTDP <-> ADP + DTTP  (cytosol)
   Genes: ndk

64. Nucleoside triphosphate pyrophosphorylase (dttp) (NTPP7), EC 3.6.1.19
   DTTP + H2O -> DTMP + H+ + Diphosphate  (cytosol)
   Genes: mazG

65. Xanthosine hydrolase (XTSNH), EC 3.2.2.1
   H2O + Xanthosine -> D-Ribose + Xanthine  (cytosol)
   Genes: GDIA_RS03100 or WP_012554059.1